Galactose metabolism in unclassified Atopobiaceae (metagenomic species pangenome msp_1142)
Subsystem of Gut microbiome atlas model msp_1142, a genome-scale metabolic model of unclassified Atopobiaceae (metagenomic species pangenome msp_1142). It holds 7 reactions.
The model file names no subsystems; reactions are grouped by the subsystem or pathway that their identifiers have in BiGG, VMH, KEGG or MetaCyc, so a group may be only a fragment of its pathway.

1. UDPglucose 4-epimerase, EC 5.1.3.2
   UDP-glucose <-> UDP-galactose  (cytosol)

2. UDP-D-galactopyranose furanomutase, EC 5.4.99.9
   UDP-galactose <-> UDP-D-galacto-1,4-furanose  (cytosol)

3. alpha-D-Glucoside glucohydrolase, EC 3.2.1.20, 3.2.1.26, 3.2.1.48
   H2O + Sucrose -> D-Glucose + D-Fructose  (cytosol)

4. ATP:D-tagatose-6-phosphate 1-phosphotransferase, EC 2.7.1.11, 2.7.1.144, 2.7.1.145, 2.7.1.56
   ATP + D-Tagatose 6-phosphate -> ADP + D-Tagatose 1,6-biphosphate  (cytosol)

5. Protein-N(pai)-phosphohistidine:sugar N(pai)-phosphotransferase, EC 2.7.1.69
   H+ + Dulcose + Protein N-pros-phosphohistidine -> Galactitol 1-phosphate + Protein histidine  (cytosol)

6. Protein-N(pai)-phosphohistidine:N-Acetyl-D-galactosamine, EC 2.7.1.69
   H+ + N-Acetyl-D-chondrosamine + Protein N-pros-phosphohistidine -> N-Acetyl-D-galactosamine 6-phosphate + Protein histidine  (cytosol)

7. Protein-N(pai)-phosphohistidine:D-Galactosamine, EC 2.7.1.69
   H+ + D-Chondrosamine + Protein N-pros-phosphohistidine -> D-Galactosamine 6-phosphate + Protein histidine  (cytosol)